Adenosylcobalamin biosynthesis in Xanthomonas hortorum pv. vitians

Class: Cofactor biosynthesis. Proteins placed by automatic annotation (unreviewed entries).

Sub-pathway: adenosylcobalamin from cob(II)yrinate a,c-diamide
Step 2 of 7: corrinoid adenosyltransferase (EC 2.5.1.17). Genes: cobO (CFBP498_16760, A0A6V7CW06)
  2 cob(II)alamin + reduced [electron-transfer flavoprotein] + 2 ATP = 2 adenosylcob(III)alamin + 2 triphosphate + oxidized [electron-transfer flavoprotein] + 3 H(+) [RHEA:28671]
  2 cob(II)yrinate a,c diamide + reduced [electron-transfer flavoprotein] + 2 ATP = 2 adenosylcob(III)yrinate a,c-diamide + 2 triphosphate + oxidized [electron-transfer flavoprotein] + 3 H(+) [RHEA:11528]
Step 5 of 7: adenosylcobinamide-phosphate guanylyltransferase (EC 2.7.7.62); adenosylcobinamide kinase (EC 2.7.1.156). Genes: cobP (CFBP498_42280, A0A6V7F3G3)
  adenosylcob(III)inamide phosphate + GTP + H(+) = adenosylcob(III)inamide-GDP + diphosphate [RHEA:22712]
  adenosylcob(III)inamide + ATP = adenosylcob(III)inamide phosphate + ADP + H(+) [RHEA:15769]
  adenosylcob(III)inamide + GTP = adenosylcob(III)inamide phosphate + GDP + H(+) [RHEA:15765]
